# Basal transcription factors - Triplophysa dalaica
KEGG pathway tdw03022
Organism: Triplophysa dalaica (Eukaryotes > Animals > Fishes > Cypriniformes)
The steps and any description are KEGG's general ones. This genome's genes are matched to them by orthology.
Class: Genetic Information Processing > Transcription

Genes
cdk7 (130419395): cyclin-dependent kinase 7 [K02202; EC 2.7.11.22, 2.7.11.23]
tbpl1 (130409061): TATA box-binding protein-like 1 [K03120]
tbp (130431296): TATA-box-binding protein [K03120]
tbpl2 (130437040): TATA box-binding protein-like 2 [K03120]
gtf2a1 (130434557): transcription initiation factor TFIIA large subunit [K03122]
gtf2a2 (130424920): transcription initiation factor TFIIA small subunit [K03123]
gtf2b (130417606): transcription initiation factor TFIIB [K03124]
taf1 (130419679): transcription initiation factor TFIID subunit 1 isoform X1 [K03125; EC 2.3.1.48, 2.7.11.1]
taf12 (130432800): transcription initiation factor TFIID subunit 12 [K03126]
taf13 (130409379): transcription initiation factor TFIID subunit 13 [K03127]
taf2 (130433144): transcription initiation factor TFIID subunit 2 [K03128]
taf4 (130410479): transcription initiation factor TFIID subunit 4 isoform X1 [K03129]
taf4l (130414029): transcription initiation factor TFIID subunit 4 isoform X1 [K03129]
taf4b (130434205): transcription initiation factor TFIID subunit 4 [K03129]
130435346: transcription initiation factor TFIID subunit 4-like isoform X1 [K03129]
taf5 (130414306): transcription initiation factor TFIID subunit 5 [K03130]
taf5l (130440110): LOW QUALITY PROTEIN: TAF5-like RNA polymerase II p300/CBP-associated factor-associated factor 65 kDa subunit 5L [K03130]
taf6 (130418989): transcription initiation factor TFIID subunit 6 [K03131]
taf7 (130437652): transcription initiation factor TFIID subunit 7 [K03132]
taf10 (130440327): transcription initiation factor TFIID subunit 10 [K03134]
taf11 (130409104): transcription initiation factor TFIID subunit 11 [K03135]
gtf2e1 (130427977): transcription initiation factor TFIIE subunit alpha [K03136]
gtf2e2 (130410829): transcription initiation factor TFIIE subunit beta [K03137]
gtf2f1 (130426503): transcription initiation factor TFIIF subunit alpha [K03138]
gtf2f2a (130408826): transcription initiation factor TFIIF subunit beta [K03139; EC 5.6.2.-]
gtf2f2b (130428049): transcription initiation factor TFIIF subunit beta [K03139; EC 5.6.2.-]
gtf2h1 (130414212): transcription initiation factor TFIIH subunit 1 [K03141]
gtf2h2 (130419642): transcription initiation factor TFIIH subunit 2 [K03142]
gtf2h3 (130419481): transcription initiation factor TFIIH subunit 3 [K03143]
gtf2h4 (130415233): transcription initiation factor TFIIH subunit 4 [K03144]
mnat1 (130431552): CDK-activating kinase assembly factor MAT1 [K10842]
ercc3 (130425368): DNA excision repair protein ERCC-3 [K10843; EC 5.6.2.4]
ercc2 (130428969): general transcription and DNA repair factor IIH helicase subunit XPD [K10844; EC 5.6.2.3]
gtf2h5 (130434659): TFIIH basal transcription factor complex TTD-A subunit [K10845]
taf9 (130407885): transcription initiation factor TFIID subunit 9 [K14535]
taf8 (130408776): transcription initiation factor TFIID subunit 8 [K14649]
taf3 (130421444): transcription initiation factor TFIID subunit 3 [K14650]
